Transport, Outer Membrane in Mailhella massiliensis Marseille P3199
Subsystem of EMBL GEMs Mailhella massiliensis Marseille P3199, a genome-scale metabolic model of Mailhella massiliensis Marseille P3199. It holds 19 reactions and 10 genes.
The model file names no subsystems; reactions are grouped by the subsystem or pathway that their identifiers have in BiGG, VMH, KEGG or MetaCyc, so a group may be only a fragment of its pathway.

reaction | equation | compartment | EC | gene rule | PMID
4-Hydroxybenzoate transport (extracellular) | 4-Hydroxybenzoate [extracellular space] <-> 4-Hydroxybenzoate [periplasm] | several | - | WP_077073172.1 | -
Fatty acid (dodecanoate) transport via facilitated irreversible diffusion (extracellular to periplasm) | Dodecanoate (n-C12:0) [extracellular space] -> Dodecanoate (n-C12:0) [periplasm] | several | - | WP_083717081.1 | -
Fe-enterobactin transport via ton system (extracellular) | Fe-enterobactin [extracellular space] + H+ [periplasm] -> H+ [cytosol] + Fe-enterobactin [periplasm] | several | - | - | -
Guanine transport via diffusion (extracellular to periplasm) | Guanine [extracellular space] <-> Guanine [periplasm] | several | - | WP_077073172.1 | -
Hexadecanoate transport via facilitated irreversible diffusion (extracellular to periplasm) | Hexadecanoate (n-C16:0) [extracellular space] -> Hexadecanoate (n-C16:0) [periplasm] | several | - | WP_083717081.1 | -
Hexadecenoate transport via facilitated irreversible diffusion (extracellular to periplasm) | Hexadecenoate (n-C16:1) [extracellular space] -> Hexadecenoate (n-C16:1) [periplasm] | several | - | WP_083717081.1 | -
4-hydroxyphenylacetate transport via diffusion (extracellular to periplasm) | 4-Hydroxyphenylacetate [extracellular space] <-> 4-Hydroxyphenylacetate [periplasm] | several | - | - | -
KDO(2)-lipid IV A transport via vector (periplasm to extracellular) | KDO(2)-lipid IV(A) [periplasm] -> KDO(2)-lipid IV(A) [extracellular space] | several | - | - | -
Octadecanoate transport via facilitated irreversible diffusion (extracellular to periplasm) | Octadecanoate (n-C18:0) [extracellular space] -> Octadecanoate (n-C18:0) [periplasm] | several | - | WP_083717081.1 | -
Octadecenoate (n-C18:1) transport via facilitated irreversible diffusion (extracellular to periplasm) | Octadecenoate (n-C18:1) [extracellular space] -> Octadecenoate (n-C18:1) [periplasm] | several | - | WP_083717081.1 | -
Protoheme transport irreversible out via diffusion (periplasm to extracellular) | Protoheme [periplasm] -> Protoheme [extracellular space] | several | - | - | -
Salmochelin S4 Fe III transport via ton system extracellular | H+ [periplasm] + Salmochelin-S4-Fe-III [extracellular space] -> H+ [cytosol] + Salmochelin-S4-Fe-III [periplasm] | several | - | WP_077073138.1 and WP_077073841.1 and WP_083717046.1 and WP_083717047.1 | -
Toluene  outer membrane porin transport | Toluene [extracellular space] <-> Toluene [periplasm] | several | - | WP_077073172.1 | -
Tetradecanoate transport via facilitated irreversible diffusion (extracellular to periplasm) | Tetradecanoate (n-C14:0) [extracellular space] -> Tetradecanoate (n-C14:0) [periplasm] | several | - | WP_083717081.1 | -
Tetradecenoate transport via facilitated irreversible diffusion (extracellular to periplasm) | Tetradecenoate (n-C14:1) [extracellular space] -> Tetradecenoate (n-C14:1) [periplasm] | several | - | WP_083717081.1 | -
Novobiocin transport via diffusion (extracellular to periplasm) | Novobiocin [extracellular space] <-> Novobiocin [periplasm] | several | - | none (spontaneous) | -
Novobiocin transport via TolC system | H+ [periplasm] + Novobiocin [periplasm] -> H+ [cytosol] + Novobiocin [extracellular space] | several | - | (WP_077072031.1 and WP_077073358.1 and WP_077073359.1) or (WP_077073358.1 and WP_077073359.1 and WP_083717318.1) | -
Rifampin transport via diffusion (extracellular to periplasm) | Rifampin [extracellular space] <-> Rifampin [periplasm] | several | - | none (spontaneous) | -
Rifampin transport via TolC system | H+ [periplasm] + Rifampin [periplasm] -> H+ [cytosol] + Rifampin [extracellular space] | several | - | (WP_077072031.1 and WP_077073358.1 and WP_077073359.1) or (WP_077073358.1 and WP_077073359.1 and WP_083717318.1) | -

Genes: WP_077073172.1, WP_083717081.1, WP_077072031.1, WP_077073358.1, WP_077073359.1, WP_083717318.1, WP_077073138.1, WP_077073841.1, WP_083717046.1, WP_083717047.1